L-leucine degradation in Chaetops frenatus

Class: Amino-acid degradation. Proteins placed by automatic annotation (unreviewed entries).

Sub-pathway: (S)-3-hydroxy-3-methylglutaryl-CoA from 3-isovaleryl-CoA
Step 1 of 3: isovaleryl-CoA dehydrogenase (EC 1.3.8.4); short-chain acyl-CoA dehydrogenase (EC 1.3.8.1). Genes: Ivd (CHAFRE_R04386, A0A7L3EV78)
  3-methylbutanoyl-CoA + oxidized [electron-transfer flavoprotein] + H(+) = 3-methylbut-2-enoyl-CoA + reduced [electron-transfer flavoprotein] [RHEA:12276]
  butanoyl-CoA + oxidized [electron-transfer flavoprotein] + H(+) = (2E)-butenoyl-CoA + reduced [electron-transfer flavoprotein] [RHEA:24004]
  pentanoyl-CoA + oxidized [electron-transfer flavoprotein] + H(+) = (2E)-pentenoyl-CoA + reduced [electron-transfer flavoprotein] [RHEA:43456]
  hexanoyl-CoA + oxidized [electron-transfer flavoprotein] + H(+) = (2E)-hexenoyl-CoA + reduced [electron-transfer flavoprotein] [RHEA:43464]
Step 2 of 3: methylcrotonoyl-CoA carboxylase (EC 6.4.1.4). Genes: Mccc2 (CHAFRE_R08085, A0A7L3EYY4)
  3-methylbut-2-enoyl-CoA + hydrogencarbonate + ATP = 3-methyl-(2E)-glutaconyl-CoA + ADP + phosphate + H(+) [RHEA:13589]
